Organism: Pseudodesulfovibrio hydrargyri. Proteins placed by automatic annotation (unreviewed entries).

Sub-pathway: menaquinol from 1,4-dihydroxy-2-naphthoate
Step 2 of 2: demethylmenaquinone methyltransferase (EC 2.1.1.163). Genes: ubiE_2 (BerOc1_01354, A0A1J5MS40)
  a 2-demethylmenaquinol + S-adenosyl-L-methionine = a menaquinol + S-adenosyl-L-homocysteine + H(+) [RHEA:42640]

Not placed at a step:
Member: futalosine hydrolase (EC 3.2.2.26). Genes: mqnB (BerOc1_01351, A0A1J5MTU1)
  futalosine + H2O = dehypoxanthine futalosine + hypoxanthine [RHEA:25904]
Member: aminodeoxyfutalosine synthase (EC 2.5.1.120). Genes: mqnE_2 (BerOc1_03208, A0A1J5MZ38)
  3-[(1-carboxyvinyl)-oxy]benzoate + S-adenosyl-L-methionine + H2O = 6-amino-6-deoxyfutalosine + hydrogencarbonate + L-methionine + H(+) [RHEA:33075]
Member: cyclic dehypoxanthinyl futalosine synthase (EC 1.21.98.1). Genes: mqnE_1 (BerOc1_03207, A0A1J5NHT4)
  dehypoxanthine futalosine + S-adenosyl-L-methionine = cyclic dehypoxanthinylfutalosinate + 5'-deoxyadenosine + L-methionine + H(+) [RHEA:33083]
Member: 5,8-dihydroxy-2-naphthoate synthase (EC 4.1.99.29). Genes: mqnD (BerOc1_03210, A0A1J5MZK2)
  cyclic dehypoxanthinylfutalosinate = 1,4-dihydroxy-6-naphthoate + dihydroxyacetone [RHEA:33087]
Member: chorismate dehydratase (EC 4.2.1.151). Genes: mqnA (BerOc1_03206, A0A1J5N8W4)
  chorismate = 3-[(1-carboxyvinyl)-oxy]benzoate + H2O [RHEA:40051]

Pathway: menaquinone biosynthesis (quinol/quinone metabolism) in Pseudodesulfovibrio hydrargyri.
